LPS core biosynthesis in Citrobacter rodentium ICC168

Class: Bacterial outer membrane biogenesis. Proteins placed by automatic annotation (unreviewed entries).

Member: ADP-glyceromanno-heptose 6-epimerase (EC 5.1.3.20). Genes: rfaD (ROD_41981, D2TIY4)
  ADP-D-glycero-beta-D-manno-heptose = ADP-L-glycero-beta-D-manno-heptose [RHEA:17577]
Member: D-glycero-beta-D-manno-heptose-7-phosphate kinase (EC 2.7.1.167); D-glycero-beta-D-manno-heptose 1-phosphate adenylyltransferase (EC 2.7.7.70). Genes: hldE (ROD_35951, D2TRP5)
  D-glycero-beta-D-manno-heptose 7-phosphate + ATP = D-glycero-beta-D-manno-heptose 1,7-bisphosphate + ADP + H(+) [RHEA:27473]
  D-glycero-beta-D-manno-heptose 1-phosphate + ATP + H(+) = ADP-D-glycero-beta-D-manno-heptose + diphosphate [RHEA:27465]
Member: D-sedoheptulose-7-phosphate isomerase (EC 5.3.1.28). Genes: gmhA (ROD_02231, D2TJ01)
  2 D-sedoheptulose 7-phosphate = D-glycero-alpha-D-manno-heptose 7-phosphate + D-glycero-beta-D-manno-heptose 7-phosphate [RHEA:27489]
Member: lipid IVA 3-deoxy-D-manno-octulosonic acid transferase (EC 2.4.99.12); (Kdo)-lipid IVA 3-deoxy-D-manno-octulosonic acid transferase (EC 2.4.99.13). Genes: kdtA (ROD_41831, D2TIW9)
  lipid IVA (E. coli) + CMP-3-deoxy-beta-D-manno-octulosonate = alpha-Kdo-(2->6)-lipid IVA (E. coli) + CMP + H(+) [RHEA:28066]
  alpha-Kdo-(2->6)-lipid IVA (E. coli) + CMP-3-deoxy-beta-D-manno-octulosonate = alpha-Kdo-(2->4)-alpha-Kdo-(2->6)-lipid IVA (E. coli) + CMP + H(+) [RHEA:28062]
Other members. Genes: rfaP (ROD_41871, D2TIX3)
